# Arginine biosynthesis - Serratia surfactantfaciens
KEGG pathway ssur00220
Organism: Serratia surfactantfaciens (Prokaryotes > Bacteria > Enterobacteria > Serratia)
The steps and any description are KEGG's general ones. This genome's genes are matched to them by orthology.
Class: Metabolism > Amino acid metabolism

[Ornithine biosynthesis, glutamate => ornithine (module M00028, complete in this genome)]
1. L-Glutamate => N-Acetyl-L-glutamate. Acetyl-CoA + L-Glutamate <=> CoA + N-Acetyl-L-glutamate (R00259, EC 2.3.1.1). Catalysed by amino-acid N-acetyltransferase: ATE40_016370.
2. N-Acetyl-L-glutamate => N-Acetyl-L-glutamate 5-phosphate. ATP + N-Acetyl-L-glutamate <=> ADP + N-Acetyl-L-glutamate 5-phosphate (R02649, EC 2.7.2.8). Catalysed by acetylglutamate kinase: ATE40_020155.
3. N-Acetyl-L-glutamate 5-phosphate => N-Acetyl-L-glutamate 5-semialdehyde. N-Acetyl-L-glutamate 5-semialdehyde + Orthophosphate + NADP+ <=> N-Acetyl-L-glutamate 5-phosphate + NADPH + H+ (R03443, EC 1.2.1.38). Catalysed by N-acetyl-gamma-glutamyl-phosphate reductase: ATE40_020160.
4. N-Acetyl-L-glutamate 5-semialdehyde => N-Acetylornithine. N-Acetylornithine + 2-Oxoglutarate <=> N-Acetyl-L-glutamate 5-semialdehyde + L-Glutamate (R02283, EC 2.6.1.11). Catalysed by acetylornithine/N-succinyldiaminopimelate aminotransferase: ATE40_019275.
5. N-Acetylornithine => L-Ornithine. N-Acetylornithine + H2O <=> Acetate + L-Ornithine (R00669, EC 3.5.1.16). Catalysed by acetylornithine deacetylase: ATE40_020165.

[Arginine biosynthesis, ornithine => arginine (module M00844, complete in this genome)]
1. Carbamoyl phosphate + L-Ornithine => L-Citrulline. Carbamoyl phosphate + L-Ornithine <=> Orthophosphate + L-Citrulline (R01398, EC 2.1.3.3). Catalysed by ornithine carbamoyltransferase: ATE40_023110.
2. L-Citrulline + L-Aspartate => N-(L-Arginino)succinate. ATP + L-Citrulline + L-Aspartate <=> AMP + Diphosphate + N-(L-Arginino)succinate (R01954, EC 6.3.4.5). Catalysed by argininosuccinate synthase: ATE40_020150.
3. N-(L-Arginino)succinate => L-Arginine + Fumarate. N-(L-Arginino)succinate <=> Fumarate + L-Arginine (R01086, EC 4.3.2.1). Catalysed by argininosuccinate lyase: ATE40_020145.

[Ornithine-ammonia cycle (module M00978, partly present)]
1. Ammonia => L-Glutamine. ATP + L-Glutamate + Ammonia <=> ADP + Orthophosphate + L-Glutamine (R00253, EC 6.3.1.2). Catalysed by glutamine synthetase: ATE40_020585.
2. L-Glutamine => Carbamoyl phosphate. 2 ATP + L-Glutamine + HCO3- + H2O <=> 2 ADP + Orthophosphate + L-Glutamate + Carbamoyl phosphate (R00575, EC 6.3.5.5). Catalysed by carbamoyl-phosphate synthase large subunit: ATE40_000130; carbamoyl-phosphate synthase small subunit: ATE40_000125.
3. Carbamoyl phosphate => L-Citrulline. Reaction R01398 (ATE40_023110), as in step 1 of module M00844.
4. L-Citrulline => N-(L-Arginino)succinate. Reaction R01954 (ATE40_020150), as in step 2 of module M00844.
5. N-(L-Arginino)succinate => L-Arginine. Reaction R01086 (ATE40_020145), as in step 3 of module M00844.
6. L-Arginine => CO2 + Ammonia. Reaction R13308. No gene is listed for this step.

[Further reactions]
  N-Acetyl-L-citrulline => L-Citrulline. N-Acetyl-L-citrulline + H2O <=> Acetate + L-Citrulline (R09107, EC 3.5.1.16). Catalysed by acetylornithine deacetylase: ATE40_020165.
  L-Arginine => L-Ornithine + Urea. L-Arginine + H2O <=> L-Ornithine + Urea (R00551, EC 3.5.3.1). Catalysed by arginase: ATE40_019775.
  L-Glutamate <=> Ammonia. L-Glutamate + NAD+ + H2O <=> 2-Oxoglutarate + Ammonia + NADH + H+ (R00243, EC 1.4.1.3). Catalysed by glutamate dehydrogenase (NAD(P)+): ATE40_009025.
  Ammonia <=> Carbamoyl phosphate. ATP + Ammonia + HCO3- <=> ADP + Carbamoyl phosphate + H2O (R00150, EC 2.7.2.2). Catalysed by carbamate kinase: ATE40_002330.
  L-Glutamate <=> Ammonia. L-Glutamate + NADP+ + H2O <=> 2-Oxoglutarate + Ammonia + NADPH + H+ (R00248, EC 1.4.1.3, 1.4.1.4). Catalysed by glutamate dehydrogenase (NAD(P)+): ATE40_009025; glutamate dehydrogenase (NADP+): ATE40_019875.
  L-Glutamine => Ammonia. L-Glutamine + H2O <=> L-Glutamate + Ammonia (R00256, EC 3.5.1.2, 6.3.5.5). Catalysed by glutaminase: ATE40_017435; carbamoyl-phosphate synthase large subunit: ATE40_000130; carbamoyl-phosphate synthase small subunit: ATE40_000125.
  Urea <=> Urea-1-carboxylate. ATP + Urea + HCO3- <=> ADP + Orthophosphate + Urea-1-carboxylate (R00774, EC 6.3.4.6). Catalysed by urea/guanidine carboxylase: ATE40_003780.
  Urea-1-carboxylate => CO2. Urea-1-carboxylate + H2O <=> 2 CO2 + 2 Ammonia (R00005, EC 3.5.1.54). Catalysed by allophanate hydrolase: ATE40_003775.
  Urea => Ammonia + HCO3-. Urea + 2 H2O <=> HCO3- + 2 Ammonia (R13420, EC 3.5.1.5). Catalysed by urease subunit alpha: ATE40_001070; urease subunit beta: ATE40_001065; urease subunit gamma: ATE40_001060.
  2-Oxoglutarate => L-Glutamate. L-Alanine + 2-Oxoglutarate <=> Pyruvate + L-Glutamate (R00258, EC 2.6.1.2). Catalysed by alanine-synthesizing transaminase: ATE40_013715.
  2-Oxoglutarate => L-Glutamate. L-Aspartate + 2-Oxoglutarate <=> Oxaloacetate + L-Glutamate (R00355, EC 2.6.1.1). Catalysed by aspartate aminotransferase: ATE40_005350.

[Compounds on the reference map, across all species]
CO2; Ammonia; L-Glutamate; 2-Oxoglutarate; L-Aspartate; L-Arginine; L-Glutamine; L-Ornithine; Urea; Fumarate; Carbamoyl phosphate; L-Citrulline; N-Acetylornithine; N-Acetyl-L-glutamate; Urea-1-carboxylate; N-Acetyl-L-glutamate 5-semialdehyde; N-(L-Arginino)succinate; N-Acetyl-L-glutamate 5-phosphate; N-Acetyl-L-citrulline; LysW-L-glutamate; LysW-L-glutamyl 5-phosphate; LysW-L-glutamate 5-semialdehyde; LysW-L-ornithine

[Modules complete in this genome]
  Ornithine biosynthesis, glutamate => ornithine (M00028)
  Arginine biosynthesis, ornithine => arginine (M00844)

[Related pathways]
  Citrate cycle (TCA cycle); Pyrimidine metabolism; Alanine, aspartate and glutamate metabolism; Arginine and proline metabolism; D-Amino acid metabolism; Nitrogen metabolism
